MapMan bin: Protein homeostasis > ubiquitin-proteasome system > ubiquitin-fold protein deconjugation > ubiquitin deconjugation > UBP deubiquitinase activities > deubiquitinase (UBP26)
Species: Aquilegia oxysepala
Database: MapMan bin assignment (PLAZA 5.0)
Identifier: 19.2.3.1.1.11
Parent bin: Protein homeostasis > ubiquitin-proteasome system > ubiquitin-fold protein deconjugation > ubiquitin deconjugation > UBP deubiquitinase activities

Genes assigned to this bin (1):
- Aqoxy7G00911
